Transport in Methylotenera versatilis 301
Subsystem of EMBL GEMs Methylotenera versatilis 301, a genome-scale metabolic model of Methylotenera versatilis 301. It holds 42 reactions and 39 genes.
The model file names no subsystems; reactions are grouped by the subsystem or pathway that their identifiers have in BiGG, VMH, KEGG or MetaCyc, so a group may be only a fragment of its pathway.

1. 2 Phosphoglycolate transport inout via proton symport
   H+ [extracellular space] + 2-Phosphoglycolate [extracellular space] ⇌ 2-Phosphoglycolate [cytosol] + H+ [cytosol]

2. L asparagine reversible transport via proton symport
   L-Asparagine [extracellular space] + H+ [extracellular space] ⇌ L-Asparagine [cytosol] + H+ [cytosol]

3. Butanesulfonate transport via ABC system
   ATP [cytosol] + H2O [cytosol] + Butanesulfonate [extracellular space] → ADP [cytosol] + H+ [cytosol] + Phosphate [cytosol] + Butanesulfonate [cytosol]

4. Cadminum transport out via antiport
   Cadmium [cytosol] + H+ [extracellular space] + Potassium [extracellular space] → H+ [cytosol] + Potassium [cytosol] + Cadmium [extracellular space]
   Genes: WP_013149409.1

5. Cobalt (Co+2) transport via diffusion (extracellular to cytoplasm)
   Co2+ [cytosol] ⇌ Co2+ [extracellular space]
   Genes: WP_013148557.1

6. Chromate transport out via proton antiport
   H+ [extracellular space] + Chromate [cytosol] → H+ [cytosol] + Chromate [extracellular space]
   Genes: WP_013148253.1

7. Copper export via ATPase, EC 3.6.3.4
   ATP [cytosol] + Cu2+ [cytosol] + H2O [cytosol] → ADP [cytosol] + H+ [cytosol] + Phosphate [cytosol] + Cu2+ [extracellular space]
   Genes: WP_013147668.1

8. L cystine transport via ABC system
   ATP [cytosol] + H2O [cytosol] + L-Cystathionine [extracellular space] → ADP [cytosol] + L-Cystathionine [cytosol] + H+ [cytosol] + Phosphate [cytosol]

9. Dodecanoate transport via proton symport
   Dodecanoate (n-C12:0) [periplasm] + H+ [periplasm] → Dodecanoate (n-C12:0) [cytosol] + H+ [cytosol]

10. Ethanolamine transport inout via proton symport
   Ethanolamine [extracellular space] + H+ [extracellular space] → Ethanolamine [cytosol] + H+ [cytosol]
   Genes: WP_013148105.1

11. Ethanesulfonate transport via ABC system
   ATP [cytosol] + H2O [cytosol] + Ethanesulfonate [extracellular space] → ADP [cytosol] + H+ [cytosol] + Phosphate [cytosol] + Ethanesulfonate [cytosol]

12. Iron (II) transport via ABC system
   ATP [cytosol] + H2O [cytosol] + Fe2+ [extracellular space] → ADP [cytosol] + Fe2+ [cytosol] + H+ [cytosol] + Phosphate [cytosol]
   Genes: WP_013148791.1

13. Iron  III  dicitrate transport via ABC system
   ATP [cytosol] + H2O [cytosol] + 2 Citrate [extracellular space] + Fe3+ [extracellular space] → ADP [cytosol] + 2 Citrate [cytosol] + Fe3+ [cytosol] + H+ [cytosol] + Phosphate [cytosol]
   Genes: WP_041360200.1

14. D-fructose transport via PEP:Pyr PTS
   Phosphoenolpyruvate [cytosol] + D-Fructose [extracellular space] → D-Fructose 1-phosphate [cytosol] + Pyruvate [cytosol]
   Genes: WP_013147825.1 and WP_013147827.1

15. D galactose transport in via proton symport
   D-Galactose [extracellular space] + H+ [extracellular space] → D-Galactose [cytosol] + H+ [cytosol]

16. L glutamate transport via proton symport  reversible
   L-Glutamate [extracellular space] + H+ [extracellular space] ⇌ L-Glutamate [cytosol] + H+ [cytosol]
   Genes: WP_013146959.1

17. Glycine betaine transport via proton symport, reversible
   Glycine betaine [extracellular space] + H+ [extracellular space] ⇌ Glycine betaine [cytosol] + H+ [cytosol]

18. Hexadecanoate transport via proton symport
   H+ [periplasm] + Hexadecanoate (n-C16:0) [periplasm] → H+ [cytosol] + Hexadecanoate (n-C16:0) [cytosol]

19. Indoleacetaldehyde transport  extracellular
   Indole 3 acetaldehyde [cytosol] ⇌ Indole 3 acetaldehyde [extracellular space]

20. Isethionate transport via ABC system
   ATP [cytosol] + H2O [cytosol] + Isethionate [extracellular space] → ADP [cytosol] + H+ [cytosol] + Phosphate [cytosol] + Isethionate [cytosol]

21. Potassium ABC transporter, EC 3.6.3.12
   ATP [cytosol] + H2O [cytosol] + Potassium [extracellular space] → ADP [cytosol] + H+ [cytosol] + Potassium [cytosol] + Phosphate [cytosol]
   Genes: WP_013148755.1 and WP_013148756.1 and WP_013148757.1

22. MAN1P transport inout via proton symport
   H+ [extracellular space] + D-Mannose 1-phosphate [extracellular space] ⇌ H+ [cytosol] + D-Mannose 1-phosphate [cytosol]

23. Magnesium transport in/out via permease (no H+)
   Magnesium [extracellular space] → Magnesium [cytosol]
   Genes: WP_013148557.1

24. Manganese transport in via proton symport
   H+ [extracellular space] + Mn2+ [extracellular space] → H+ [cytosol] + Mn2+ [cytosol]
   Genes: WP_013148518.1 or WP_013149357.1

25. Sodium proton antiporter (H:NA is 2)
   Sodium [cytosol] + 2 H+ [extracellular space] → 2 H+ [cytosol] + Sodium [extracellular space]
   Genes: WP_013146951.1

26. Nickel transport via ABC system, EC 3.6.3.24
   ATP [cytosol] + H2O [cytosol] + Nickel [extracellular space] → ADP [cytosol] + H+ [cytosol] + Nickel [cytosol] + Phosphate [cytosol]

27. Nitrate transport in via proton symport
   H+ [extracellular space] + Nitrate [extracellular space] → H+ [cytosol] + Nitrate [cytosol]
   Genes: WP_013149336.1

28. O-antigen unit (O5) translocase
   H+ [periplasm] + Undecaprenyl diphosphate galactose-rhamnose-mannose-abequose-acetyl [cytosol] → H+ [cytosol] + Undecaprenyl diphosphate galactose-rhamnose-mannose-abequose-acetyl [periplasm]

29. O-antigen unit (O5) translocase
   Undecaprenyl diphosphate galactose-rhamnose-mannose-abequose-acetyl [periplasm] → Undecaprenyl diphosphate galactose-rhamnose-mannose-abequose-acetyl [extracellular space]

30. Octadecanoate transport via proton symport
   H+ [periplasm] + Octadecanoate (n-C18:0) [periplasm] → H+ [cytosol] + Octadecanoate (n-C18:0) [cytosol]
   Genes: WP_013148844.1

31. Octadecenoate transport via proton symport
   H+ [periplasm] + Octadecenoate (n-C18:1) [periplasm] → H+ [cytosol] + Octadecenoate (n-C18:1) [cytosol]
   Genes: WP_013148844.1

32. Phosphate transport via ABC system, EC 3.6.3.27
   ATP [cytosol] + H2O [cytosol] + Phosphate [extracellular space] → ADP [cytosol] + H+ [cytosol] + 2 Phosphate [cytosol]
   Genes: WP_013148670.1 and WP_013148671.1 and WP_013148672.1 and WP_013148673.1

33. Putrescine transport via ABC system, EC 3.6.3.31
   ATP [cytosol] + H2O [cytosol] + Putrescine [extracellular space] → ADP [cytosol] + H+ [cytosol] + Phosphate [cytosol] + Putrescine [cytosol]
   Genes: (WP_013147735.1 and WP_013147736.1 and WP_013147737.1 and WP_013147738.1) or (WP_013147765.1 and WP_013147766.1 and WP_013147767.1 and WP_013147768.1)

34. Ferredoxin:NAD oxidoreductase ( 2 protons traslocation)
   3 H+ [cytosol] + NAD+ [cytosol] + Ferredoxin (reduced form 4:2) [cytosol] → NADH [cytosol] + 2 H+ [extracellular space] + Ferredoxin (oxidized form 4:2) [cytosol]
   Genes: WP_013149044.1 and WP_013149045.1 and WP_013149046.1 and WP_013149047.1 and WP_013149048.1 and WP_013149049.1

35. SKMt2
   H+ [extracellular space] + Shikimate [extracellular space] ⇌ H+ [cytosol] + Shikimate [cytosol]
   Genes: WP_041359636.1

36. Sulfate transport in via proton symport
   H+ [extracellular space] + Sulfate [extracellular space] → H+ [cytosol] + Sulfate [cytosol]
   Genes: WP_013149065.1 or WP_013149401.1

37. Spermidine transport via ABC system, EC 3.6.3.31
   ATP [cytosol] + H2O [cytosol] + Spermidine [extracellular space] → ADP [cytosol] + H+ [cytosol] + Phosphate [cytosol] + Spermidine [cytosol]
   Genes: WP_013147735.1 and WP_013147736.1 and WP_013147737.1 and WP_013147738.1

38. Sulfur diffusion
   Sulfur [extracellular space] ⇌ Sulfur [cytosol]
   Genes: none (spontaneous)

39. Sulfoacetate transport via ABC system
   ATP [cytosol] + H2O [cytosol] + Sulfoacetate [extracellular space] → ADP [cytosol] + H+ [cytosol] + Phosphate [cytosol] + Sulfoacetate [cytosol]

40. Thymine transport inout via proton symport
   H+ [extracellular space] + Thymine [extracellular space] ⇌ H+ [cytosol] + Thymine [cytosol]

41. Urate permease
   H+ [extracellular space] + Urate [extracellular space] ⇌ H+ [cytosol] + Urate [cytosol]

42. Zinc transport out via antiport
   Zinc [cytosol] + H+ [extracellular space] + Potassium [extracellular space] → H+ [cytosol] + Potassium [cytosol] + Zinc [extracellular space]
   Genes: WP_013149409.1

Genes: WP_013149409.1, WP_013148557.1, WP_013148253.1, WP_013147668.1, WP_013148105.1, WP_013148791.1, WP_041360200.1, WP_013147825.1, WP_013147827.1, WP_013146959.1, WP_013148755.1, WP_013148756.1, WP_013148757.1, WP_013148518.1, WP_013149357.1, WP_013146951.1, WP_013149336.1, WP_013148844.1, WP_013148670.1, WP_013148671.1, WP_013148672.1, WP_013148673.1, WP_013147735.1, WP_013147736.1, WP_013147737.1, WP_013147738.1, WP_013147765.1, WP_013147766.1, WP_013147767.1, WP_013147768.1, WP_013149044.1, WP_013149045.1, WP_013149046.1, WP_013149047.1, WP_013149048.1, WP_013149049.1, WP_041359636.1, WP_013149065.1, WP_013149401.1